Organism: Caballeronia catudaia. Proteins placed by automatic annotation (unreviewed entries).

Member: 6-carboxytetrahydropterin synthase (EC 4.1.2.50). Genes: AWB75_00211 (A0A157Z586)
  7,8-dihydroneopterin 3'-triphosphate + H2O = 6-carboxy-5,6,7,8-tetrahydropterin + triphosphate + acetaldehyde + 2 H(+) [RHEA:27966]
Member: 7-carboxy-7-deazaguanine synthase (EC 4.3.99.3). Genes: queE (AWB75_00210, A0A157Z668)
  6-carboxy-5,6,7,8-tetrahydropterin + H(+) = 7-carboxy-7-carbaguanine + NH4(+) [RHEA:27974]
Member: 7-cyano-7-deazaguanine synthase (EC 6.3.4.20). Genes: queC (AWB75_00209, A0A157Z4M2)
  7-carboxy-7-carbaguanine + NH4(+) + 2 ATP = 7-cyano-7-carbaguanine + 2 AMP + 2 diphosphate + 2 H(+) [RHEA:27982]

Pathway: 7-cyano-7-deazaguanine biosynthesis (purine metabolism) in Caballeronia catudaia.
